A KEGG organism pathway
Organism: Oleiharenicola sp. Vm1 (Prokaryotes > Bacteria > Verrucomicrobiota > Oleiharenicola)
Derived from the reference map by orthology, which does not show that the pathway is active here.
Only part of this genome's gene assignments is listed here.

Reactions
- L-Aspartate => 4-Phospho-L-aspartate. ATP + L-Aspartate <=> ADP + 4-Phospho-L-aspartate (R00480, EC 2.7.2.4). Catalysed by aspartate kinase: ACMYLB_15625.
- Sulfate => Adenylyl sulfate. ATP + Sulfate <=> Diphosphate + Adenylyl sulfate (R00529, EC 2.7.7.4). Catalysed by sulfate adenylyltransferase subunit 2: cysD (ACMYLB_09215).
- (2S,4S)-4-Hydroxy-2,3,4,5-tetrahydrodipicolinate => 2,3,4,5-Tetrahydrodipicolinate. 2,3,4,5-Tetrahydrodipicolinate + NAD+ + H2O <=> (2S,4S)-4-Hydroxy-2,3,4,5-tetrahydrodipicolinate + NADH + H+ (R04198, EC 1.17.1.8). Catalysed by 4-hydroxy-tetrahydrodipicolinate reductase: dapB (ACMYLB_12105).
- (2S,4S)-4-Hydroxy-2,3,4,5-tetrahydrodipicolinate => 2,3,4,5-Tetrahydrodipicolinate. 2,3,4,5-Tetrahydrodipicolinate + NADP+ + H2O <=> (2S,4S)-4-Hydroxy-2,3,4,5-tetrahydrodipicolinate + NADPH + H+ (R04199, EC 1.17.1.8). Catalysed by 4-hydroxy-tetrahydrodipicolinate reductase: dapB.

Name of this pathway: Monobactam biosynthesis - Oleiharenicola sp. Vm1
KEGG pathway olv00261
Class: Metabolism > Biosynthesis of other secondary metabolites
